MapMan bin: Protein homeostasis > proteolysis > metallopeptidase activities > aminopeptidase activities > M18-class aspartyl aminopeptidase (DAP)
Species: Avicennia marina
Database: MapMan bin assignment (PLAZA 5.0)
Identifier: 19.4.5.6.4
Parent bin: Protein homeostasis > proteolysis > metallopeptidase activities > aminopeptidase activities

Genes assigned to this bin (4):
- MSTRG.4593
- MSTRG.4594
- MSTRG.9087
- MSTRG.9315
